Glycine, serine, alanine, and threonine metabolism in Mycetocola miduiensis CGMCC 1 11101
Subsystem of EMBL GEMs Mycetocola miduiensis CGMCC 1 11101, a genome-scale metabolic model of Mycetocola miduiensis CGMCC 1 11101. It holds 3 reactions and 2 genes.
The model file names no subsystems; reactions are grouped by the subsystem or pathway that their identifiers have in BiGG, VMH, KEGG or MetaCyc, so a group may be only a fragment of its pathway.

1. HSDx, EC 1.1.1.3
   L-Homoserine + NAD+ <=> L-Aspartate 4-semialdehyde + H+ + NADH  (cytosol)
   Genes: WP_090711063.1

2. L-allo-Threonine Aldolase (THRA2i), EC 4.1.2.5
   L-Allo-threonine => Acetaldehyde + Glycine  (cytosol)
   Genes: WP_090710414.1

3. Threonine aldolase (THRAi), EC 4.1.2.5
   L-Threonine => Acetaldehyde + Glycine  (cytosol)
   Genes: WP_090710414.1